Organism: Aethionema arabicum
Source: PlantRegMap
Method: promoter motif matches that lie in conserved elements or pass the FunTFBS conservation filter

Targets with a functional binding site (FunTFBS) (15):
AA19G00204, AA61G00450, AA46G00215, AA6G00303, AA19G00110, AA44G00628, AA15G00025, AA39G00459, AA53G00663, AA37G00141, AA37G00142, AA33G00030, AA6G00302, AA46G00216, AA75G00009

Targets with a motif in a conserved element (76):
AA102G00121, AA105G00023, AA1147G00001, AA11G00053, AA12G00142, AA13G00017, AA15G00106, AA17G00057, AA198G00005, AA198G00006, AA19G00153, AA19G00171, AA19G00403, AA201G00001, AA20G00051, AA21G00044, AA21G00118, AA21G00388, AA21G00389, AA265G00002, AA26G00242, AA26G00472, AA26G00614, AA26G00805, AA2G00184,
AA30G00284, AA312G00003, AA31G00208, AA31G00655, AA31G00845, AA32G00110, AA32G00547, AA32G00585, AA32G00617, AA32G01021, AA32G01194, AA32G01206, AA33G00329, AA347G00008, AA39G00287, AA39G00312, AA39G00346, AA39G00381, AA39G00584, AA3G00232, AA40G00162, AA40G00277, AA40G00278, AA41G00006, AA41G00046,
AA44G00264, AA44G00581, AA462G00004, AA46G00165, AA46G00191, AA4G00103, AA53G00360, AA53G00361, AA53G00909, AA54G00081, AA54G00142, AA54G00371, AA55G00060, AA5G00161, AA5G00200, AA5G00229, AA68G00050, AA693G00006, AA74G00030, AA8G00030, AA8G00066, AA8G00255, AA93G00117, AA93G00230, AA94G00013,
AA9G00112

Regulon: AA30G00284 targets
